AMP biosynthesis via de novo pathway in Enterococcus ratti

Class: Purine metabolism. Proteins placed by automatic annotation (unreviewed entries).

Sub-pathway: AMP from IMP
Step 1 of 2: adenylosuccinate synthase (EC 6.3.4.4). Genes: purA (RV14_GL001434, A0A1L8WRC0)
  IMP + L-aspartate + GTP = N(6)-(1,2-dicarboxyethyl)-AMP + GDP + phosphate + 2 H(+) [RHEA:15753]
Step 2 of 2: adenylosuccinate lyase (EC 4.3.2.2). Genes: RV14_GL000843 (A0A1L8WEI7)
  N(6)-(1,2-dicarboxyethyl)-AMP = fumarate + AMP [RHEA:16853]
  (2S)-2-[5-amino-1-(5-phospho-beta-D-ribosyl)imidazole-4-carboxamido]succinate = 5-amino-1-(5-phospho-beta-D-ribosyl)imidazole-4-carboxamide + fumarate [RHEA:23920]
